MapMan bin: External stimuli response > pathogen > pattern-triggered immunity (PTI) network > fungal elicitor response > chitin receptor protein kinase (CEBiP)
Species: Actinidia chinensis
Database: MapMan bin assignment (PLAZA 5.0)
Identifier: 26.9.1.2.2
Parent bin: External stimuli response > pathogen > pattern-triggered immunity (PTI) network > fungal elicitor response

Genes assigned to this bin (1):
- Actinidia26335
